# Redox homeostasis > tocopherol biosynthesis > tocopherol cyclase (VTE1/TC)

Organism: Cucumis sativus L.
Source: MapMan bin assignment (PLAZA 5.0)

Genes assigned to this bin (1):
- CsaV3_2G030970

Identifier: 10.6.5
Parent bin: Redox homeostasis > tocopherol biosynthesis
